Organism: Glycomyces sambucus. Proteins placed by automatic annotation (unreviewed entries).

Sub-pathway: sirohydrochlorin from precorrin-2
Step 1 of 1: precorrin-2 dehydrogenase (EC 1.3.1.76). Genes: SAMN05216298_4570 (A0A1G9LK78)
  precorrin-2 + NAD(+) = sirohydrochlorin + NADH + 2 H(+) [RHEA:15613]

Pathway: siroheme biosynthesis (porphyrin-containing compound metabolism) in Glycomyces sambucus.
